Arginine biosynthesis in Aequorivita sublithincola DSM 14238

Genome GCF_000265385.1 (Bacteroidota); 6 of 12 orthologous groups present.

- ArgA, N-acetylglutamate synthase (COG1246; EC 2.3.1.1): AEQSU_RS15990 (WP_014783917.1, 161 aa)
- ArgD, Acetylornithine aminotransferase (COG0160; EC 2.6.1.11): AEQSU_RS08060 (WP_014782370.1, 1000 aa), AEQSU_RS14290 (WP_014783582.1, 437 aa)
- ArgD, Acetylornithine aminotransferase (COG4992; EC 2.6.1.11;EC 2.6.1.17): AEQSU_RS11335 (WP_014783005.1, 394 aa), AEQSU_RS14075 (WP_042492075.1, 426 aa)
- ArgE, Acetylornithine deacetylase (COG0624; EC 3.5.1.16): AEQSU_RS03850 (WP_014781548.1, 462 aa)
- CarA, Carbamoylphosphate synthase small subunit (COG0505; EC 6.3.5.5): AEQSU_RS09575 (WP_014782662.1, 373 aa)
- CarB, Carbamoylphosphate synthase large subunit (COG0458; EC 6.3.5.5): AEQSU_RS14890 (WP_014783697.1, 950 aa)
Not found in this genome: ArgJ (COG1364), ArgB (COG0548), ArgC (COG0002), ArgF (COG0078), ArgG (COG0137), ArgH (COG0165)
